UMP biosynthesis via salvage pathway in Pseudoxanthomonas indica

Class: Pyrimidine metabolism. Proteins placed by automatic annotation (unreviewed entries).

Sub-pathway: UMP from uracil
Step 1 of 1: uracil phosphoribosyltransferase (EC 2.4.2.9). Genes: upp (SAMN06296058_0656, A0A1T5JAH3)
  UMP + diphosphate = 5-phospho-alpha-D-ribose 1-diphosphate + uracil [RHEA:13017]
